Growth hormone synthesis, secretion and action - Equus przewalskii (Przewalski's horse)
KEGG pathway epz04935
Organism: Equus przewalskii (Przewalski's horse) (Eukaryotes > Animals > Mammals > Perissodactyla)
Genes are placed on KEGG's reference pathway by orthology. The organism may not use every step.
Class: Organismal Systems > Endocrine system

Growth hormone (GH) is a peptide hormone secreted from the anterior pituitary and plays a critical role in cell growth, development, and metabolism throughout the body. GH secretion occurs episodically and is primarily under the control of two hypothalamic neuroendocrine hormones: GH-releasing hormone (GHRH), which stimulates GH secretion, and somatostatin, which inhibits GH secretion. GHRH interacts with a G protein-coupled receptor (GHRHR) in somatotroph cells to activate the cAMP signaling pathway, which leads to increased GH mRNA transcription and release. Once released into the circulation, GH binds to cell-surface GHR in target tissues such as liver, muscle, bone, and adipose tissue. Binding leads to activation of JAK2 that in turn triggers an array of signaling cascade including Raf-MEK-ERK, PI3K-Akt, and STAT5. ERK, Akt, and STAT5 all promote growth via the synthesis and secretion of IGF-1.

## Interactions and regulation (reference wiring, genes placed by orthology)
- Key: -> activation, -| inhibition, => induced expression, =| repressed expression, --- binding, -+- dissociation, ..> indirect effect, -/- lost interaction, ... state change.
- GHRH -> GHRHR
- GHRHR -> 103565402 [GNAS]/103547036 [GNAS]
- 103565402 [GNAS]/103547036 [GNAS] -> ADCY1 group (ADCY1, ADCY2, ADCY3, ADCY4, ADCY5, ADCY6, ADCY7, ADCY8, ADCY9, ADCY10, 103565019 [ADCY8], 103555495 [ADCY10])
- ADCY1 group -> 3',5'-Cyclic AMP
- 3',5'-Cyclic AMP -> PRKACB/PRKACA
- PRKACB/PRKACA -> CREB1 group (CREB1, ATF2, ATF4, CREB3L1, CREB3, CREB3L2, CREB3L4, CREB5, ATF6B) (phosphorylation)
- PRKACB/PRKACA -> CACNA1S/CACNA1D/CACNA1F (indirect effect)
- CREB1 group => POU1F1; FOS
- FOS => 103549756 [GH]
- POU1F1 => 103549756 [GH]
- SST -> SSTR1 group (SSTR1, SSTR2, SSTR3, SSTR5)
- SSTR1 group -> GNAI1/GNAI3/GNAI2
- GNAI1/GNAI3/GNAI2 -| ADCY1 group
- GHRL -> GHSR
- GHSR -> GNAQ/GNA11
- GHSR --- MRAP2
- GNAQ/GNA11 -> PLCB1 group (PLCB1, PLCB4, PLCB2, PLCB3)
- PLCB1 group -> Diacylglycerol; D-myo-Inositol 1,4,5-trisphosphate
- Diacylglycerol -> PRKCB/PRKCG
- D-myo-Inositol 1,4,5-trisphosphate -> ITPR1 group (ITPR1, ITPR2, ITPR3, 103548182 [ITPR2])
- Calcium cation -> PRKCB/PRKCG
- PRKCB/PRKCG -> CACNA1S/CACNA1D/CACNA1F
- 103549756 [GH] -> GHR
- GHR -> JAK2
- JAK2 -> PLCG1/PLCG2; SHC1 group (SHC1, SHC2, SHC3, SHC4); STAT1 group (STAT1, STAT3, STAT5A, 103550391 [STAT5B]); IRS1/IRS4/103555632 [IRS3]; PTK2
- PLCG1/PLCG2 -> Diacylglycerol; D-myo-Inositol 1,4,5-trisphosphate
- SHC1 group -> GRB2
- GRB2 -> SOS1/SOS2
- SOS1/SOS2 -> HRAS/KRAS/NRAS
- HRAS/KRAS/NRAS -> RAF1
- RAF1 -> MAP2K1/MAP2K2 (phosphorylation)
- MAP2K1/MAP2K2 -> MAPK3/MAPK1 (phosphorylation)
- MAPK3/MAPK1 => IGF1; JUNB; SOCS2/SOCS3; IGFALS; FOS; IGFBP3
- IRS1/IRS4/103555632 [IRS3] -> PIK3R1 group (PIK3R1, PIK3R3, PIK3R2, PIK3CD, PIK3CA, 103554655 [PIK3CA_B_D])
- PIK3R1 group -> AKT2/AKT1/AKT3
- AKT2/AKT1/AKT3 -| GSK3B
- AKT2/AKT1/AKT3 -> MTOR (indirect effect)
- MTOR => IGF1; JUNB; SOCS2/SOCS3; IGFALS; FOS; IGFBP3
- GSK3B =| IGF1; JUNB; SOCS2/SOCS3; IGFALS; FOS; IGFBP3
- STAT1 group => IGF1; JUNB; SOCS2/SOCS3; IGFALS; FOS; IGFBP3
- PTK2 -> BCAR1; CRK/CRKL
- CRK/CRKL -> MAP3K1
- MAP3K1 -> MAP2K3/MAP2K4/MAP2K6 (phosphorylation)
- MAP2K3/MAP2K4/MAP2K6 -> MAPK8/MAPK10/MAPK9; MAPK14 group (MAPK14, MAPK13, MAPK12, MAPK11) (phosphorylation)
- BCAR1 -> MAP3K1

## Genes
- GHRH (103560908): growth hormone releasing hormone [K05260]
- GHRHR (103559363): growth hormone releasing hormone receptor [K04584]
- 103565402: guanine nucleotide-binding protein G(s) subunit alpha [K04632]
- 103547036: neuroendocrine secretory protein 55 [K04632]
- ADCY1 (103550430): adenylate cyclase 1 [K08041; EC 4.6.1.1]
- ADCY2 (103562505): adenylate cyclase type 2-like [K08042; EC 4.6.1.1]
- ADCY3 (103547823): adenylate cyclase 3 [K08043; EC 4.6.1.1]
- ADCY4 (103561050): adenylate cyclase 4 [K08044; EC 4.6.1.1]
- ADCY5 (103563830): adenylate cyclase 5 [K08045; EC 4.6.1.1]
- ADCY6 (103563634): adenylate cyclase 6 [K08046; EC 4.6.1.1]
- ADCY7 (103556685): adenylate cyclase 7 [K08047; EC 4.6.1.1]
- 103565019: adenylate cyclase type 8-like [K08048; EC 4.6.1.1]
- ADCY8 (103567623): adenylate cyclase 8 [K08048; EC 4.6.1.1]
- ADCY9 (103553014): adenylate cyclase 9 [K08049; EC 4.6.1.1]
- ADCY10 (103551549): adenylate cyclase 10, soluble [K11265; EC 4.6.1.1]
- 103555495: adenylate cyclase type 10-like [K11265; EC 4.6.1.1]
- SST (103557268): somatostatin [K05237]
- SSTR1 (103551694): somatostatin receptor 1 [K04217]
- SSTR2 (103547403): somatostatin receptor 2 [K04218]
- SSTR3 (103564460): somatostatin receptor 3 [K04219]
- SSTR5 (103540984): somatostatin receptor 5 [K04221]
- GNAI1 (103552141): guanine nucleotide-binding protein G(i) subunit alpha-1-like [K04630]
- GNAI3 (103553052): G protein subunit alpha i3 [K04630]
- GNAI2 (103557343): G protein subunit alpha i2 [K04630]
- PRKACB (103557289): protein kinase cAMP-activated catalytic subunit beta [K04345; EC 2.7.11.11]
- PRKACA (103565953): protein kinase cAMP-activated catalytic subunit alpha [K04345; EC 2.7.11.11]
- CREB1 (103548908): cAMP responsive element binding protein 1 [K05870]
- ATF2 (103553756): activating transcription factor 2 [K04450]
- ATF4 (103565289): activating transcription factor 4 [K04374]
- CREB3L1 (103566499): cAMP responsive element binding protein 3 like 1 [K09048]
- CREB3 (103560297): cAMP responsive element binding protein 3 [K09048]
- CREB3L2 (103564266): cAMP responsive element binding protein 3 like 2 [K09048]
- CREB3L4 (103555399): cAMP responsive element binding protein 3 like 4 [K09048]
- CREB5 (103549839): cAMP responsive element binding protein 5 [K09047]
- ATF6B (103563297): activating transcription factor 6 beta [K09049]
- CREBBP (103553025): CREB binding protein [K04498; EC 2.3.1.48]
- EP300 (103556116): E1A binding protein p300 [K04498; EC 2.3.1.48]
- POU1F1 (103540882): POU class 1 homeobox 1 [K09363]
- FOS (103548618): Fos proto-oncogene, AP-1 transcription factor subunit [K04379]
- 103549756: somatotropin [K05438]
- GHRL (103561465): ghrelin and obestatin prepropeptide [K05254]
- GHSR (103546357): growth hormone secretagogue receptor [K04284]
- MRAP2 (103546983): melanocortin 2 receptor accessory protein 2 [K25968]
- GNAQ (103553450): G protein subunit alpha q [K04634]
- GNA11 (103543382): guanine nucleotide-binding protein subunit alpha-11-like [K04635]
- PLCB1 (103562440): phospholipase [K05858; EC 3.1.4.11]
- PLCB4 (103559733): phospholipase [K05858; EC 3.1.4.11]
- PLCB2 (103561633): phospholipase [K05858; EC 3.1.4.11]
- PLCB3 (103542193): phospholipase [K05858; EC 3.1.4.11]
- PRKCB (103558165): protein kinase [K19662; EC 2.7.11.13]
- PRKCG (103556196): protein kinase [K19663; EC 2.7.11.13]
- ITPR1 (103550297): inositol 1,4,5-trisphosphate receptor type 1 [K04958]
- ITPR2 (103546630): inositol 1,4,5-trisphosphate receptor type 2 [K04959]
- 103548182: inositol 1 [K04959]
- ITPR3 (103564724): inositol 1,4,5-trisphosphate receptor type 3 [K04960]
- CACNA1S (103565109): calcium voltage-gated channel subunit alpha1 S [K04857]
- CACNA1D (103560754): voltage-dependent L-type calcium channel subunit alpha-1D [K04851]
- CACNA1F (103543955): calcium voltage-gated channel subunit alpha1 F [K04853]
- GHR (103553842): growth hormone receptor [K05080]
- JAK2 (103554269): Janus kinase 2 [K04447; EC 2.7.10.2]
- PLCG1 (103562208): phospholipase [K01116; EC 3.1.4.11]
- PLCG2 (103558212): phospholipase [K05859; EC 3.1.4.11]
- SHC1 (103552865): SHC adaptor protein 1 [K06279]
- SHC2 (103542441): SHC adaptor protein 2 [K17447]
- SHC3 (103552516): SHC adaptor protein 3 [K17448]
- SHC4 (103551857): SHC adaptor protein 4 [K17449]
- GRB2 (103546580): growth factor receptor bound protein 2 [K04364]
- SOS1 (103553088): SOS Ras/Rac guanine nucleotide exchange factor 1 [K03099]
- SOS2 (103556123): SOS Ras/Rho guanine nucleotide exchange factor 2 [K03099]
- HRAS (103567332): HRas proto-oncogene, GTPase [K02833]
- KRAS (103546629): KRAS proto-oncogene, GTPase [K07827]
- NRAS (103552675): neuroblastoma RAS viral oncogene homolog [K07828]
- RAF1 (103554541): Raf-1 proto-oncogene, serine/threonine kinase [K04366; EC 2.7.11.1]
- MAP2K1 (103549630): mitogen-activated protein kinase kinase 1 [K04368; EC 2.7.12.2]
- MAP2K2 (103543290): dual specificity mitogen-activated protein kinase kinase 2-like [K04369; EC 2.7.12.2]
- MAPK3 (103547261): mitogen-activated protein kinase 3 [K04371; EC 2.7.11.24]
- MAPK1 (103562408): mitogen-activated protein kinase 1 [K04371; EC 2.7.11.24]
- STAT1 (103548655): signal transducer and activator of transcription 1 [K11220]
- STAT3 (103550364): signal transducer and activator of transcription 3 [K04692]
- STAT5A (103550390): signal transducer and activator of transcription 5A [K11223]
- 103550391: signal transducer and activator of transcription 5B [K11224]
- IRS1 (103547143): insulin receptor substrate 1 [K16172]
- 103555632: insulin receptor substrate 1-like [K17445]
- IRS4 (103545515): insulin receptor substrate 4 [K17446]
- PIK3R1 (103548220): phosphoinositide-3-kinase regulatory subunit 1 [K02649]
- PIK3R3 (103551868): phosphoinositide-3-kinase regulatory subunit 3 [K02649]
- PIK3R2 (103561550): phosphoinositide-3-kinase regulatory subunit 2 [K02649]
- PIK3CD (103549076): phosphatidylinositol-4,5-bisphosphate 3-kinase catalytic subunit delta [K00922; EC 2.7.1.153]
- 103554655: phosphatidylinositol 4 [K00922; EC 2.7.1.153]
- PIK3CA (103552150): phosphatidylinositol-4,5-bisphosphate 3-kinase catalytic subunit alpha [K00922; EC 2.7.1.153]
- AKT2 (103560497): AKT serine/threonine kinase 2 [K04456; EC 2.7.11.1]
- AKT1 (103540249): AKT serine/threonine kinase 1 [K04456; EC 2.7.11.1]
- AKT3 (103555421): AKT serine/threonine kinase 3 [K04456; EC 2.7.11.1]
- MTOR (103552237): mechanistic target of rapamycin [K07203; EC 2.7.11.1]
- GSK3B (103547424): glycogen synthase kinase 3 beta [K03083; EC 2.7.11.26]
- IGF1 (103549360): insulin like growth factor 1 [K05459]
- JUNB (103540637): JunB proto-oncogene, AP-1 transcription factor subunit [K09028]
- SOCS2 (103564583): suppressor of cytokine signaling 2 [K04695]
- SOCS3 (103554055): suppressor of cytokine signaling 3 [K04696]
- IGFALS (103540033): insulin like growth factor binding protein acid labile subunit [K17256]
- IGFBP3 (103550432): insulin like growth factor binding protein 3 [K10138]
- PTK2 (103561848): protein tyrosine kinase 2 [K05725; EC 2.7.10.2]
- BCAR1 (103553038): BCAR1, Cas family scaffolding protein [K05726]
- CRK (103547531): CRK proto-oncogene, adaptor protein [K04438]
- CRKL (103543614): CRK like proto-oncogene, adaptor protein [K04438]
- MAP3K1 (103548212): mitogen-activated protein kinase kinase kinase 1 [K04416; EC 2.7.11.25]
- MAP2K3 (103563092): mitogen-activated protein kinase kinase 3 [K04432; EC 2.7.12.2]
- MAP2K4 (103567795): dual specificity mitogen-activated protein kinase kinase 4-like [K04430; EC 2.7.12.2]
- MAP2K6 (103564566): mitogen-activated protein kinase kinase 6 [K04433; EC 2.7.12.2]
- MAPK8 (103549414): mitogen-activated protein kinase 8 [K04440; EC 2.7.11.24]
- MAPK10 (103553980): mitogen-activated protein kinase 10 [K04440; EC 2.7.11.24]
- MAPK9 (103567629): mitogen-activated protein kinase 9 [K04440; EC 2.7.11.24]
- MAPK14 (103565534): mitogen-activated protein kinase 14 [K04441; EC 2.7.11.24]
- MAPK13 (103563198): mitogen-activated protein kinase 13 [K04441; EC 2.7.11.24]
- MAPK12 (103559485): mitogen-activated protein kinase 12 [K04441; EC 2.7.11.24]
- MAPK11 (103559491): mitogen-activated protein kinase 11 [K04441; EC 2.7.11.24]

## Compounds on the reference map, across all species
Calcium cation; Diacylglycerol; 3',5'-Cyclic AMP; D-myo-Inositol 1,4,5-trisphosphate

## Related pathways
- MAPK signaling pathway; Calcium signaling pathway; cAMP signaling pathway; JAK-STAT signaling pathway
